A KEGG organism pathway
Organism: Nitrosospira sp. NRS527 (Prokaryotes > Bacteria > Betaproteobacteria > Nitrosospira)
Derived from the reference map by orthology, which does not show that the pathway is active here.

[Interactions and regulation (reference wiring, genes placed by orthology)]
beta-Lactam antibiotics inhibits NNRS527_02226 [mrcA], NNRS527_00268 [mrdA], NNRS527_02713 [ftsI] and the complex of NNRS527_00694 [acrB] group (NNRS527_00694 [acrB], NNRS527_00697 [acrB], NNRS527_00929 [acrB], NNRS527_01415 [acrB], NNRS527_01635 [acrB]) + NNRS527_00695 [acrA] group (NNRS527_00695 [acrA], NNRS527_00698 [acrA], NNRS527_00928 [acrA], NNRS527_01416 [acrA], NNRS527_01634 [acrA]) + NNRS527_02448 [tolC]/NNRS527_00696 [oprM]/NNRS527_01633 [oprM].
beta-Lactam antibiotics indirectly activates NNRS527_02891 [ampG].
NNRS527_02891 [ampG] indirectly activates NNRS527_01984 [nagZ].

[Genes]
NNRS527_02891: Anhydromuropeptide permease [K08218]
NNRS527_01984: Beta-hexosaminidase [K01207; EC 3.2.1.52]
NNRS527_00695: Multidrug resistance protein MexA [K03585]
NNRS527_00698: Multidrug resistance protein MdtA [K03585]
NNRS527_00928: Multidrug resistance protein MdtA [K03585]
NNRS527_01416: Multidrug resistance protein MdtA [K03585]
NNRS527_01634: Multidrug resistance protein MdtA [K03585]
NNRS527_00694: Efflux pump membrane transporter BepE [K18138]
NNRS527_00697: Efflux pump membrane transporter BepE [K18138]
NNRS527_00929: Cation efflux system protein CusA [K18138]
NNRS527_01415: Multidrug resistance protein MdtC [K18138]
NNRS527_01635: Multidrug resistance protein MdtC [K18138]
NNRS527_00696: Outer membrane protein OprM [K18139]
NNRS527_01633: Outer membrane protein OprM [K18139]
NNRS527_02448: Outer membrane protein TolC [K12340]
NNRS527_02226: Penicillin-binding protein 1A [K05366; EC 2.4.99.28, 3.4.16.4]
NNRS527_00268: Peptidoglycan D,D-transpeptidase MrdA [K05515; EC 3.4.16.4]
NNRS527_02713: Peptidoglycan D,D-transpeptidase FtsI [K03587; EC 3.4.16.4]

Name of this pathway: beta-Lactam resistance - Nitrosospira sp. NRS527
KEGG pathway niz01501
Class: Human Diseases > Drug resistance: antimicrobial

The beta-lactam antibiotics are the most widely used group of antibiotics, which exert their effect by interfering with the structural crosslinking of peptidoglycans in bacterial cell walls. Over the past decades, a rapid increase in the number of beta-lactam-resistant clinical isolates is observed. Bacterial resistance to beta-lactam antibiotics can be achieved by any of the following strategies: producing inactivating enzymes called beta-lactamases, altering the beta-lactam targets of penicillin-binding proteins (PBPs), reducing transport of beta-lactams into the periplasmic space via changes in porins, and using the mechanisms for exclusion of beta-lactams by way of efflux pumps. Resistance may result from intrinsic properties of organisms, through gene mutations, and through plasmid- and transposon-specified genes.

[Related pathways]
Peptidoglycan biosynthesis
